Gut microbiome atlas model msp_0819: Vitamin B6 metabolism
Organism: Candidatus Gastranaerophilales bacterium HUM 2 / Candidatus Melainabacteria bacterium MEL.A1 (metagenomic species pangenome msp_0819)
5 reactions.
The model file names no subsystems; reactions are grouped by the subsystem or pathway that their identifiers have in BiGG, VMH, KEGG or MetaCyc, so a group may be only a fragment of its pathway.

- H2O + 4-(Phosphonooxy)-threonine → Phosphate + H+ + 4-Hydroxy-L-threonine in the cytosol. O-Phospho-4-hydroxy-L-threonine phospho-lyase (adding water) (EC 4.2.3.1), no gene assigned.
- NAD + 4-(Phosphonooxy)-threonine ⇌ NADH + H+ + 2-Amino-3-oxo-4-phosphonooxybutyrate in the cytosol. NAD-dependent threonine 4-phosphate dehydrogenase (EC 1.1.1.262), no gene assigned.
- H+ + 2-Amino-3-oxo-4-phosphonooxybutyrate → CO2 + 3-Amino-2-oxopropyl phosphate in the cytosol. rxn05116, no gene assigned.
- 1-deoxy-D-xylulose5-phosphate + 3-Amino-2-oxopropyl phosphate → 2 H2O + Phosphate + 2 H+ + Pyridoxine phosphate in the cytosol. pyridoxine 5'-phosphate synthase (EC 2.6.99.2), no gene assigned.
- L-Glutamine + Glyceraldehyde3-phosphate + D-Ribulose5-phosphate → 3 H2O + Phosphate + Pyridoxal phosphate + L-Glutamate + 2 H+ in the cytosol. rxn05144, no gene assigned.